Actinobacillus pleuropneumoniae S1421

Carbohydrate-active enzymes of this genome, by CAZy family (locus or protein name [GenBank protein]).
Taxonomy ID: 715
Lineage: cellular organisms; Bacteria; Pseudomonadati; Pseudomonadota; Gammaproteobacteria; Pasteurellales; Pasteurellaceae; Actinobacillus
Glycoside Hydrolases (GH) in 14 proteins; GlycosylTransferases (GT) in 40 proteins; Carbohydrate Esterases (CE) in 3 proteins; Carbohydrate-Binding Modules (CBM) in 7 proteins

GH2
  D1096_04970 [UKH43710.1]
GH3
  D1096_05535 [UKH43816.1]
GH20
  D1096_05440 [UKH43798.1]
GH23
  D1096_08960 [UKH44420.1]
  D1096_06890 (MltF) [UKH44060.1]
  D1096_03275 [UKH43394.1]
GH32
  D1096_10500 [UKH44699.1]
GH77
  D1096_06170 [UKH43931.1]
GH102
  D1096_04010 [UKH43532.1]
GH103
  D1096_03055 [UKH43350.1]
GHnc
  D1096_09365 (MltG) [UKH44494.1]
GT2
  D1096_05115 [UKH43736.1]
  D1096_09955 (PgaC) [UKH44598.1]
  D1096_05110 [UKH43735.1]
  D1096_02180 [UKH43190.1]
  D1096_07435 [UKH44153.1]
  D1096_09310 [UKH44485.1]
GT4
  UDP-Gal Glycerol α-galactosyltransferase (Csp3D;D1096_08115) [UKH44264.1]
  D1096_07430 [UKH44152.1]
  D1096_08105 [UKH44262.1]
  D1096_08395 [UKH44316.1]
GT5
  D1096_01815 (GlgA) [UKH43122.1]
GT9
  D1096_02190 [UKH43192.1]
  D1096_04900 [UKH43697.1]
  D1096_00955 [UKH42968.1]
  D1096_07135 (RfaC) [UKH44099.1]
  D1096_07140 (WaaF) [UKH44100.1]
GT19
  D1096_00035 [UKH42791.1]
GT25
  D1096_05570 (fragment) [UKH43823.1]
  D1096_05575 (fragment) [UKH43824.1]
  D1096_04905 [UKH43698.1]
  D1096_05125 [UKH43738.1]
GT26
  D1096_07925 [UKH44230.1]
GT28
  D1096_00090 (MurG) [UKH42802.1]
GT30
  D1096_05640 [UKH43837.1]
GT32
  D1096_09660 [UKH44542.1]
GT35
  D1096_06130 [UKH43923.1]
  D1096_01820 [UKH43123.1]
GT41
  D1096_08400 [UKH44317.1]
GT51
  D1096_01000 [UKH42977.1]
  D1096_02480 [UKH43249.1]
  D1096_09405 (MrcB) [UKH44499.1]
GT56
  D1096_07935 [UKH44232.1]
GT107+GT107
  D1096_08715 [UKH44376.1]
GT111
  D1096_07425 [UKH44151.1]
GT113
  D1096_07440 [UKH44154.1]
GT119
  D1096_00085 (FtsW) [UKH42801.1]
  D1096_08215 (RodA) [UKH44284.1]
GT120
  D1096_07930 [UKH44231.1]
GT121
  D1096_05635 [UKH43836.1]
GT129
  D1096_05120 [UKH43737.1]
CE4+GH153
  D1096_09950 (PgaB) [UKH44597.1]
CE9
  D1096_09050 [UKH44434.1]
CE11
  D1096_00120 [UKH42808.1]
CBM13
  D1096_10075 [UKH44621.1]
CBM48+GH13
  D1096_01805 (GlgX) [UKH43120.1]
  D1096_01800 [UKH43119.1]
CBM50
  D1096_07655 (LysM) [UKH44192.1]
  D1096_09995 [UKH44606.1]
  D1096_05660 [UKH44737.1]
  D1096_09985 [UKH44604.1]